A KEGG organism pathway
Organism: Mycoavidus cysteinexigens (Prokaryotes > Bacteria > Betaproteobacteria > Mycoavidus)
Derived from the reference map by orthology, which does not show that the pathway is active here.

## Reactions
  [Dihydrolipoyllysine-residue succinyltransferase] S-glutaryldihydrolipoyllysine => Glutaryl-CoA. Glutaryl-CoA + Enzyme N6-(dihydrolipoyl)lysine <=> CoA + [Dihydrolipoyllysine-residue succinyltransferase] S-glutaryldihydrolipoyllysine (R02571, EC 2.3.1.61). Catalysed by 2-oxoglutarate dehydrogenase E2 component (dihydrolipoamide succinyltransferase): MCB1EB_1093.
  Enzyme N6-(dihydrolipoyl)lysine => Enzyme N6-(lipoyl)lysine. Enzyme N6-(dihydrolipoyl)lysine + NAD+ <=> Enzyme N6-(lipoyl)lysine + NADH + H+ (R07618, EC 1.8.1.4). Catalysed by dihydrolipoyl dehydrogenase: MCB1EB_1174, MCB1EB_1092.
  D-Lysine <=> 6-Amino-2-oxohexanoate. D-Lysine + 2-Oxo acid <=> 6-Amino-2-oxohexanoate + D-Amino acid (R02851, EC 2.6.1.21). Catalysed by D-alanine transaminase: MCB1EB_2294.

This pathway is Lysine degradation - Mycoavidus cysteinexigens.
KEGG pathway mcys00310
Class: Metabolism > Amino acid metabolism
